Organism: Hoeflea marina. Proteins placed by automatic annotation (unreviewed entries).

Sub-pathway: GMP from guanine
Step 1 of 1: hypoxanthine phosphoribosyltransferase (EC 2.4.2.8); xanthine phosphoribosyltransferase (EC 2.4.2.22). Genes: gpt (DFR52_101950, A0A317PU71)
  IMP + diphosphate = hypoxanthine + 5-phospho-alpha-D-ribose 1-diphosphate [RHEA:17973]
  GMP + diphosphate = guanine + 5-phospho-alpha-D-ribose 1-diphosphate [RHEA:25424]
  XMP + diphosphate = xanthine + 5-phospho-alpha-D-ribose 1-diphosphate [RHEA:10800]

Pathway: GMP biosynthesis via salvage pathway (purine metabolism) in Hoeflea marina.
